# Nicotinate and nicotinamide metabolism - Borreliella kurtenbachii
KEGG pathway bku00760
Organism: Borreliella kurtenbachii (Prokaryotes > Bacteria > Spirochaetota > Borreliella)
Derived from the reference map by orthology, which does not show that the pathway is active here.
Only part of this genome's gene assignments is listed here.
Class: Metabolism > Metabolism of cofactors and vitamins

## Reactions
* Nicotinate D-ribonucleotide <=> Deamino-NAD+. ATP + Nicotinate D-ribonucleotide <=> Diphosphate + Deamino-NAD+ (R03005, EC 2.7.7.18). Catalysed by nicotinate-nucleotide adenylyltransferase: nadD (QIA22_04515).
* Deamino-NAD+ => NAD+. ATP + Deamino-NAD+ + L-Glutamine + H2O <=> AMP + Diphosphate + NAD+ + L-Glutamate (R00257, EC 6.3.5.1). Catalysed by NAD+ synthase (glutamine-hydrolysing): nadE (QIA22_03165).
* Nicotinamide D-ribonucleotide <=> NAD+. ATP + Nicotinamide D-ribonucleotide <=> Diphosphate + NAD+ (R00137, EC 2.7.7.18). Catalysed by nicotinate-nucleotide adenylyltransferase: nadD.
